Organism: Davidia involucrata
Source: MapMan bin assignment (PLAZA 5.0)

Genes assigned to this bin (2):
- Dinv08178
- Dinv08223

MapMan bin: Protein translocation > chloroplast > thylakoid membrane SRP insertion system > stromal sorting factor (STIC2)
Identifier: 23.1.7.2
Parent bin: Protein translocation > chloroplast > thylakoid membrane SRP insertion system
